Organism: Microbacterium testaceum StLB037, genome GCF_000202635.1 (Actinomycetota); 10 of 12 orthologous groups of one pathway present.

- MetL1, Aspartate kinase (COG0527; EC 2.7.2.4): MTES_RS13030 (WP_013585733.1, 428 aa)
  L-aspartate + ATP = 4-phospho-L-aspartate + ADP
- Asd, Aspartate-semialdehyde dehydrogenase (COG0136; EC 1.2.1.11): MTES_RS13035 (WP_013585734.1, 356 aa)
  L-aspartate 4-semialdehyde + phosphate + NADP(+) = 4-phospho-L-aspartate + NADPH + H(+)
- DapA, 4-hydroxy-tetrahydrodipicolinate synthase (COG0329; EC 4.3.3.7): MTES_RS01525 (WP_013583404.1, 325 aa)
  L-aspartate 4-semialdehyde + pyruvate = (2S,4S)-4-hydroxy-2,3,4,5-tetrahydrodipicolinate + H2O + H(+)
- DapB, 4-hydroxy-tetrahydrodipicolinate reductase (COG0289; EC 1.17.1.8): MTES_RS01575 (WP_013583414.1, 270 aa)
  (1) (S)-2,3,4,5-tetrahydrodipicolinate + NAD(+) + H2O = (2S,4S)-4-hydroxy-2,3,4,5-tetrahydrodipicolinate + NADH + H(+). (2) (S)-2,3,4,5-tetrahydrodipicolinate + NADP(+) + H2O = (2S,4S)-4-hydroxy-2,3,4,5-tetrahydrodipicolinate + NADPH + H(+)
- DapD, Tetrahydrodipicolinate N-succinyltransferase (COG2171; EC 2.3.1.117): MTES_RS15285 (WP_013586183.1, 303 aa)
  (S)-2,3,4,5-tetrahydrodipicolinate + succinyl-CoA + H2O = (S)-2-succinylamino-6-oxoheptanedioate + CoA
- AbgB, N-acetyldiaminopimelate deacetylase (COG1473; EC 3.5.1.47): MTES_RS06580 (WP_013584437.1, 404 aa)
  N-acetyl-(2S,6S)-2,6-diaminopimelate + H2O = (2S,6S)-2,6-diaminopimelate + acetate
- DapF, Diaminopimelate epimerase (COG0253; EC 5.1.1.7): MTES_RS01455 (WP_013583390.1, 284 aa)
  (2S,6S)-2,6-diaminopimelate = meso-2,6-diaminopimelate
- LysA, Diaminopimelate decarboxylase (COG0019; EC 4.1.1.20): MTES_RS02100 (WP_013583521.1, 476 aa)
  meso-2,6-diaminopimelate + H(+) = L-lysine + CO2
- ARO8, 2-aminoadipate aminotransferase (COG1167; EC 2.6.1.39): MTES_RS00810 (WP_013583256.1, 482 aa), MTES_RS06370 (WP_013584396.1, 396 aa), MTES_RS11725 (WP_013585475.1, 491 aa), MTES_RS14440 (WP_013586015.1, 489 aa), MTES_RS16350 (WP_043361618.1, 472 aa), MTES_RS17355 (WP_013586585.1, 445 aa)
  L-2-aminoadipate + 2-oxoglutarate = 2-oxoadipate + L-glutamate
- LysX, LysW-2-aminoadipate ligase (COG0189; EC 6.3.2.43): MTES_RS07550 (WP_013584635.1, 313 aa)
  [amino-group carrier protein]-C-terminal-L-glutamate + L-2-aminoadipate + ATP = [amino-group carrier protein]-C-terminal-N-(1,4-dicarboxybutan-1-yl)-L-glutamine + ADP + phosphate + H(+)
Not found in this genome: Lys2b (COG3320), Saccharopine reductase (COG1748)

Pathway or system: Lysine biosynthesis.
